Folate biosynthesis in Limnobacter SAORIC-580

Genome GCF_013004065.1 (Betaproteobacteria); 7 of 9 orthologous groups present.

- FolE2, GTP cyclohydrolase II (COG1469; EC 3.5.4.16): HKT17_RS03415 (WP_171097853.1, 267 aa), HKT17_RS10905 (WP_105029922.1, 276 aa)
  GTP + H2O = 7,8-dihydroneopterin 3'-triphosphate + formate + H(+)
- NIF3, GTP cyclohydrolase II (COG0327; EC 3.5.4.16): HKT17_RS13485 (WP_205882438.1, 253 aa)
  GTP + H2O = 7,8-dihydroneopterin 3'-triphosphate + formate + H(+)
- FolB, Dihydroneopterin aldolase (COG1539; EC 4.1.2.25): HKT17_RS01620 (WP_008248053.1, 130 aa)
  7,8-dihydroneopterin = 6-hydroxymethyl-7,8-dihydropterin + glycolaldehyde
- FolK, 7,8-dihydro-6-hydroxymethylpterin-pyrophosphokinase (COG0801; EC 2.7.6.3): HKT17_RS11600 (WP_171100229.1, 171 aa)
  6-hydroxymethyl-7,8-dihydropterin + ATP = (7,8-dihydropterin-6-yl)methyl diphosphate + AMP + H(+)
- FolP, Dihydropteroate synthase (COG0294; EC 2.5.1.15): HKT17_RS03655 (WP_171097912.1, 278 aa)
  (7,8-dihydropterin-6-yl)methyl diphosphate + 4-aminobenzoate = 7,8-dihydropteroate + diphosphate
- FolC, Folylpolyglutamate synthase/Dihydrofolate synthase (COG0285; EC 6.3.2.12;EC 6.3.2.17): HKT17_RS06945 (WP_240965929.1, 468 aa)
  7,8-dihydropteroate + L-glutamate + ATP = 7,8-dihydrofolate + ADP + phosphate + H(+); (6S)-5,6,7,8-tetrahydrofolyl-(gamma-L-Glu)(n) + L-glutamate + ATP = (6S)-5,6,7,8-tetrahydrofolyl-(gamma-L-Glu)(n+1) + ADP + phosphate + H(+)
- FolA, Dihydrofolate reductase (COG0262; EC 1.5.1.3): HKT17_RS06400 (WP_171098692.1, 188 aa)
  (6S)-5,6,7,8-tetrahydrofolate + NADP(+) = 7,8-dihydrofolate + NADPH + H(+)
Not found in this genome: FolE (COG0302), PhoA (COG1785)
